DNA replication - Boleophthalmus pectinirostris (great blue-spotted mudskipper)
KEGG pathway bpec03030
Organism: Boleophthalmus pectinirostris (great blue-spotted mudskipper) (Eukaryotes > Animals > Fishes > other Teleostei)
The steps and any description are KEGG's general ones. This genome's genes are matched to them by orthology.
Class: Genetic Information Processing > Replication and repair

A complex network of interacting proteins and enzymes is required for DNA replication. Generally, DNA replication follows a multistep enzymatic pathway. At the DNA replication fork, a DNA helicase (DnaB or MCM complex) precedes the DNA synthetic machinery and unwinds the duplex parental DNA in cooperation with the SSB or RPA. On the leading strand, replication occurs continuously in a 5 to 3 direction, whereas on the lagging strand, DNA replication occurs discontinuously by synthesis and joining of short Okazaki fragments. In prokaryotes, the leading strand replication apparatus consists of a DNA polymerase (pol III core), a sliding clamp (beta), and a clamp loader (gamma delta complex). The DNA primase (DnaG) is needed to form RNA primers. Normally, during replication of the lagging-strand DNA template, an RNA primer is removed either by an RNase H or by the 5 to 3 exonuclease activity of DNA pol I, and the DNA ligase joins the Okazaki fragments. In eukaryotes, three DNA polymerases (alpha, delta, and epsilon) have been identified. DNA primase forms a permanent complex with DNA polymerase alpha. PCNA and RFC function as a clamp and a clamp loader. FEN 1 and RNase H1 remove the RNA from the Okazaki fragments and DNA ligase I joins the DNA.

## Genes
* mcm5 (110172099): DNA replication licensing factor MCM5 [K02209; EC 5.6.2.3]
* mcm7 (110158924): DNA replication licensing factor MCM7 [K02210; EC 5.6.2.3]
* mcm4 (110158075): DNA replication licensing factor MCM4 [K02212; EC 5.6.2.3]
* pola1 (110160959): DNA polymerase alpha catalytic subunit [K02320; EC 2.7.7.7]
* pola2 (110158972): DNA polymerase alpha subunit B [K02321]
* pole (110156718): DNA polymerase epsilon catalytic subunit A [K02324; EC 2.7.7.7]
* pole2 (110161357): DNA polymerase epsilon subunit 2 [K02325; EC 2.7.7.7]
* pole3 (110168044): DNA polymerase epsilon subunit 3 [K02326; EC 2.7.7.7]
* pold1 (110158217): DNA polymerase delta catalytic subunit [K02327; EC 2.7.7.7]
* pold2 (110169819): DNA polymerase delta subunit 2 [K02328]
* mcm2 (110156562): DNA replication licensing factor MCM2 [K02540; EC 5.6.2.3]
* mcm3 (110175585): DNA replication licensing factor MCM3 [K02541; EC 5.6.2.3]
* mcm6 (110173466): DNA replication licensing factor MCM6 [K02542; EC 5.6.2.3]
* prim1 (110164766): DNA primase small subunit [K02684; EC 2.7.7.102]
* prim2 (110156872): DNA primase large subunit [K02685]
* ssbp1 (110161739): single-stranded DNA-binding protein, mitochondrial [K03111]
* rnaseh1 (110173891): ribonuclease H1 isoform X1 [K03469; EC 3.1.26.4]
* pold3 (110175831): LOW QUALITY PROTEIN: DNA polymerase delta subunit 3 [K03504]
* pold4 (110167625): DNA polymerase delta subunit 4 [K03505]
* pole4 (110160062): DNA polymerase epsilon subunit 4 [K03506; EC 2.7.7.7]
* zgc:110269 (110153381): flap endonuclease-1 [K04799; EC 3.1.-.-]
* fen1 (110160997): flap endonuclease-1 [K04799; EC 3.1.-.-]
* pcna (110165781): proliferating cell nuclear antigen [K04802]
* 110158459: replication factor A1 [K07466]
* rpa1 (110163620): replication protein A 70 kDa DNA-binding subunit [K07466]
* rpa2 (110174257): replication protein A 32 kDa subunit [K10739]
* rpa3 (110161244): replication protein A 14 kDa subunit [K10740]
* dna2 (110175405): DNA replication ATP-dependent helicase/nuclease DNA2 [K10742; EC 5.6.2.3, 3.1.-.-]
* rnaseh2a (110172594): ribonuclease H2 subunit A [K10743; EC 3.1.26.4]
* rnaseh2b (110170605): ribonuclease H2 subunit B [K10744]
* rnaseh2c (110158909): ribonuclease H2 subunit C [K10745]
* lig1 (110175118): DNA ligase 1 [K10747; EC 6.5.1.1, 6.5.1.6, 6.5.1.7]
* rfc1 (110165351): replication factor C subunit 1 [K10754]
* rfc4 (110161241): replication factor C subunit 4 [K10755]
* rfc2 (110162826): replication factor C subunit 2-like [K10755]
* 110162827: replication factor C subunit 2-like [K10755]
* rfc5 (110155021): replication factor C subunit 5 isoform X1 [K10756]
* rfc3 (110158531): replication factor C subunit 3 [K10756]
